Methylglyoxal degradation in Amorphotheca resinae ATCC 22711

Class: Secondary metabolite metabolism. Proteins placed by automatic annotation (unreviewed entries).

Sub-pathway: (R)-lactate from methylglyoxal
Step 2 of 2: hydroxyacylglutathione hydrolase (EC 3.1.2.6). Genes: M430DRAFT_105387 (A0A2T3AWN6)
  an S-(2-hydroxyacyl)glutathione + H2O = a 2-hydroxy carboxylate + glutathione + H(+) [RHEA:21864]

Not placed at a step:
Other members. Genes: M430DRAFT_26687 (A0A2T3B604)
